LPS lipid A biosynthesis in Bdellovibrio bacteriovorus HD100

Class: Bacterial outer membrane biogenesis. Proteins placed by automatic annotation (unreviewed entries).

Member: UDP-3-O-(3-hydroxymyristoyl)glucosamine N-acyltransferase (EC 2.3.1.191). Genes: lpxD (Bd0950, Q6MPA8)
  a UDP-3-O-[(3R)-3-hydroxyacyl]-alpha-D-glucosamine + a (3R)-hydroxyacyl-[ACP] = a UDP-2-N,3-O-bis[(3R)-3-hydroxyacyl]-alpha-D-glucosamine + holo-[ACP] + H(+) [RHEA:53836]
